Nitrogen metabolism - Austwickia sp. Fred_18-Q3-R57-64_BATAC.85v2
KEGG pathway aus00910
Organism: Austwickia sp. Fred_18-Q3-R57-64_BATAC.85v2 (Prokaryotes > Bacteria > Actinomycetota > Austwickia)
Derived from the reference map by orthology, which does not show that the pathway is active here.
Class: Metabolism > Energy metabolism

Dissimilatory nitrate reduction, nitrate => ammonia (module M00530, complete in this genome)
(1) Nitrate => Nitrite. Nitrite + Acceptor + H2O <=> Nitrate + Reduced acceptor (R00798, EC 1.7.99.-). Catalysed by nitrate reductase / nitrite oxidoreductase, alpha subunit: IPK37_08290; nitrate reductase / nitrite oxidoreductase, beta subunit: narH (IPK37_08285); nitrate reductase gamma subunit: narI (IPK37_08275). Alternatively: Nitrate + Hydroquinone <=> Nitrite + Quinone + H2O (R09497, EC 1.7.5.1). Catalysed by nitrate reductase / nitrite oxidoreductase, alpha subunit: IPK37_08290; nitrate reductase / nitrite oxidoreductase, beta subunit: narH; nitrate reductase gamma subunit: narI.
(2) Nitrite => Ammonia. Ammonia + 2 H2O + 6 Ferricytochrome c <=> Nitrite + 6 Ferrocytochrome c + 6 H+ (R05712, EC 1.7.2.2). Catalysed by nitrite reductase (cytochrome c-552): IPK37_09830; cytochrome c nitrite reductase small subunit: nrfH (IPK37_09835).

Denitrification, nitrate => nitrogen (module M00529, partly present)
(1) Nitrate <=> Nitrite. Reaction R00798 (IPK37_08290, narH, narI), as in step 1 of module M00530.
(2) Nitrite => Nitric oxide. Nitric oxide + H2O + Ferricytochrome c <=> Nitrite + Ferrocytochrome c + H+ (R00783, EC 1.7.2.1). Catalysed by nitrite reductase (NO-forming): IPK37_09610. Alternatively: Nitric oxide + H2O + Oxidized azurin <=> Nitrite + Reduced azurin + H+ (R00785, EC 1.7.2.1). Catalysed by nitrite reductase (NO-forming): IPK37_09610.
(3) Nitric oxide => Nitrous oxide. 2 Nitric oxide + 2 Ferrocytochrome c + 2 H+ <=> Nitrous oxide + 2 Ferricytochrome c + H2O (R00294, EC 1.7.2.5). Catalysed by nitric oxide reductase subunit B: IPK37_05825.
(4) Nitrous oxide => Nitrogen. Reaction R02804. No gene is listed for this step.

Further reactions
Carbamoyl phosphate => Carbamate. ATP + Carbamate <=> ADP + Carbamoyl phosphate (R01395, EC 2.7.2.2). Catalysed by carbamate kinase: IPK37_04750, IPK37_16880.
Ammonia => L-Glutamine. ATP + L-Glutamate + Ammonia <=> ADP + Orthophosphate + L-Glutamine (R00253, EC 6.3.1.2). Catalysed by glutamine synthetase: glnA (IPK37_18430), IPK37_18465.
L-Glutamate <=> Ammonia. L-Glutamate + NAD+ + H2O <=> 2-Oxoglutarate + Ammonia + NADH + H+ (R00243, EC 1.4.1.2). Catalysed by glutamate dehydrogenase: IPK37_14635.
L-Glutamate <=> Ammonia. L-Glutamate + NADP+ + H2O <=> 2-Oxoglutarate + Ammonia + NADPH + H+ (R00248, EC 1.4.1.13, 1.4.1.4). Catalysed by glutamate dehydrogenase (NADP+): gdhA (IPK37_10330); glutamate synthase (NADPH) large chain: gltB (IPK37_18285); glutamate synthase (NADPH) small chain: IPK37_18280.
L-Glutamine => L-Glutamate. 2 L-Glutamate + NADP+ <=> L-Glutamine + 2-Oxoglutarate + NADPH + H+ (R00114, EC 1.4.1.13). Catalysed by glutamate synthase (NADPH) large chain: gltB; glutamate synthase (NADPH) small chain: IPK37_18280.
CO2 => HCO3-. HCO3- + H+ <=> CO2 + H2O (R10092, EC 4.2.1.1). Catalysed by carbonic anhydrase: IPK37_13480.
Hydroxylamine => Ammonia. Ammonia + NAD+ + H2O <=> Hydroxylamine + NADH + H+ (R00143, EC 1.7.99.1). Catalysed by hydroxylamine reductase: hcp (IPK37_08640).
2-Nitropropane => Nitrite. Ethylnitronate + Oxygen + Reduced FMN <=> Acetaldehyde + Nitrite + FMN + H2O (R00025, EC 1.13.12.16). Catalysed by nitronate monooxygenase: IPK37_04890.

Other genes on the map
IPK37_08295: NarK/NasA family nitrate transporter [K02575]
IPK37_08300: NarK/NasA family nitrate transporter [K02575]

Modules complete in this genome
Dissimilatory nitrate reduction, nitrate => ammonia (M00530)
